O-Antigen nucleotide sugar biosynthesis - Kozakia baliensis
KEGG pathway kba00541
Organism: Kozakia baliensis (Prokaryotes > Bacteria > Alphaproteobacteria > Kozakia)
Genes are placed on KEGG's reference pathway by orthology. The organism may not use every step.
Only part of this genome's gene assignments is listed here.
Class: Metabolism > Glycan biosynthesis and metabolism

dTDP-L-Rha biosynthesis, Glc-1P => dTDP-L-Rha (module M00793, complete in this genome):
1) D-Glucose 1-phosphate => dTDP-glucose. dTTP + D-Glucose 1-phosphate <=> Diphosphate + dTDP-glucose (R02328, EC 2.7.7.24). Catalysed by glucose-1-phosphate thymidylyltransferase: A0U89_00010.
2) dTDP-glucose => dTDP-4-oxo-6-deoxy-D-glucose. dTDP-glucose <=> dTDP-4-oxo-6-deoxy-D-glucose + H2O (R06513, EC 4.2.1.46). Catalysed by dTDP-glucose 4,6-dehydratase: A0U89_00005.
3) dTDP-4-oxo-6-deoxy-D-glucose <=> dTDP-4-dehydro-beta-L-rhamnose (R06514, EC 5.1.3.13). Catalysed by dTDP-4-dehydrorhamnose 3,5-epimerase: A0U89_00015.
4) dTDP-4-dehydro-beta-L-rhamnose => dTDP-L-rhamnose. dTDP-L-rhamnose + NADP+ <=> dTDP-4-dehydro-beta-L-rhamnose + NADPH + H+ (R02777, EC 1.1.1.133). Catalysed by dTDP-4-dehydrorhamnose reductase: A0U89_00020.

GDP-D-Rha biosynthesis, GDP-Man => GDP-D-Rha (module M01018, complete in this genome):
1) GDP-mannose => GDP-4-dehydro-6-deoxy-D-mannose. GDP-mannose <=> GDP-4-dehydro-6-deoxy-D-mannose + H2O (R00888, EC 4.2.1.47). Catalysed by GDPmannose 4,6-dehydratase: A0U89_02315.
2) GDP-4-dehydro-6-deoxy-D-mannose => GDP-6-deoxy-D-mannose. GDP-6-deoxy-D-mannose + NAD+ <=> GDP-4-dehydro-6-deoxy-D-mannose + NADH + H+ (R03397, EC 1.1.1.281). Catalysed by GDP-4-dehydro-6-deoxy-D-mannose reductase: A0U89_02310. Alternatively: GDP-6-deoxy-D-mannose + NADP+ <=> GDP-4-dehydro-6-deoxy-D-mannose + NADPH + H+ (R03399, EC 1.1.1.281). Catalysed by GDP-4-dehydro-6-deoxy-D-mannose reductase: A0U89_02310.

CMP-KDO biosynthesis, ribulose-5P => CMP-KDO (module M00063, partly present):
1) D-Ribulose 5-phosphate <=> D-Arabinose 5-phosphate. D-Arabinose 5-phosphate <=> D-Ribulose 5-phosphate (R01530, EC 5.3.1.13). Catalysed by arabinose-5-phosphate isomerase: A0U89_03495.
2) D-Arabinose 5-phosphate => 3-Deoxy-D-manno-octulosonate 8-phosphate. 3-Deoxy-D-manno-octulosonate 8-phosphate + Orthophosphate <=> Phosphoenolpyruvate + D-Arabinose 5-phosphate + H2O (R03254, EC 2.5.1.55). Catalysed by 2-dehydro-3-deoxyphosphooctonate aldolase (KDO 8-P synthase): A0U89_06615.
3) 3-Deoxy-D-manno-octulosonate 8-phosphate => 3-Deoxy-D-manno-octulosonate. Reaction R03350.
4) 3-Deoxy-D-manno-octulosonate => CMP-3-deoxy-D-manno-octulosonate. CTP + 3-Deoxy-D-manno-octulosonate <=> Diphosphate + CMP-3-deoxy-D-manno-octulosonate (R03351, EC 2.7.7.38). Catalysed by 3-deoxy-manno-octulosonate cytidylyltransferase (CMP-KDO synthetase): A0U89_07780.

ADP-LDmanHep biosynthesis, sedoheptulose-7P => ADP-LDmanHep (module M00064, partly present):
1) Sedoheptulose 7-phosphate => D-glycero-beta-D-manno-Heptose 7-phosphate. Reaction R05645.
2) D-glycero-beta-D-manno-Heptose 7-phosphate => D-glycero-beta-D-manno-Heptose 1,7-bisphosphate. ATP + D-glycero-beta-D-manno-Heptose 7-phosphate <=> ADP + D-glycero-beta-D-manno-Heptose 1,7-bisphosphate (R05646, EC 2.7.1.167). Catalysed by D-beta-D-heptose 7-phosphate kinase / D-beta-D-heptose 1-phosphate adenosyltransferase: A0U89_10375.
3) D-glycero-beta-D-manno-Heptose 1,7-bisphosphate => D-glycero-beta-D-manno-Heptose 1-phosphate. Reaction R05647.
4) D-glycero-beta-D-manno-Heptose 1-phosphate => ADP-D-glycero-beta-D-manno-heptose. ATP + D-glycero-beta-D-manno-Heptose 1-phosphate <=> Diphosphate + ADP-D-glycero-beta-D-manno-heptose (R05644, EC 2.7.7.70). Catalysed by D-beta-D-heptose 7-phosphate kinase / D-beta-D-heptose 1-phosphate adenosyltransferase: A0U89_10375.
5) ADP-D-glycero-beta-D-manno-heptose <=> ADP-L-glycero-beta-D-manno-heptose (R05176, EC 5.1.3.20). Catalysed by ADP-L-glycero-D-manno-heptose 6-epimerase: A0U89_12390.

Further reactions:
  UDP-glucose => UDP-glucuronate. UDP-glucose + H2O + 2 NAD+ <=> UDP-glucuronate + 2 NADH + 2 H+ (R00286, EC 1.1.1.22). Catalysed by UDPglucose 6-dehydrogenase: A0U89_05115.
  UDP-2-acetamido-2-deoxy-alpha-D-ribo-hex-3-uluronate => UDP-2-acetamido-3-amino-2,3-dideoxy-alpha-D-glucuronate. UDP-2-acetamido-2-deoxy-alpha-D-ribo-hex-3-uluronate + L-Glutamate <=> UDP-2-acetamido-3-amino-2,3-dideoxy-alpha-D-glucuronate + 2-Oxoglutarate (R10141, EC 2.6.1.98). Catalysed by UDP-2-acetamido-2-deoxy-ribo-hexuluronate aminotransferase: A0U89_03905.
  D-Mannose 1-phosphate <=> GDP-mannose. GTP + D-Mannose 1-phosphate <=> Diphosphate + GDP-mannose (R00885, EC 2.7.7.13). Catalysed by mannose-1-phosphate guanylyltransferase / mannose-6-phosphate isomerase: cpsB (A0U89_04185).
  D-Glucose 1-phosphate <=> UDP-glucose. UTP + D-Glucose 1-phosphate <=> Diphosphate + UDP-glucose (R00289, EC 2.7.7.9). Catalysed by UTP--glucose-1-phosphate uridylyltransferase: A0U89_07680.
  N-Acetyl-alpha-D-glucosamine 1-phosphate => UDP-N-acetyl-alpha-D-glucosamine. UTP + N-Acetyl-alpha-D-glucosamine 1-phosphate <=> Diphosphate + UDP-N-acetyl-alpha-D-glucosamine (R00416, EC 2.7.7.23). Catalysed by bifunctional UDP-N-acetylglucosamine pyrophosphorylase / glucosamine-1-phosphate N-acetyltransferase: glmU (A0U89_07450).

Modules complete in this genome:
  dTDP-L-Rha biosynthesis, Glc-1P => dTDP-L-Rha (M00793)
  GDP-D-Rha biosynthesis, GDP-Man => GDP-D-Rha (M01018)
